phosphatidic acid synthesis, endoplasmic reticulum in Chlorella ohadii
Subsystem of Chlorella Ohadii GEM (fayazsoleymani/c_ohadii_GEM), a genome-scale metabolic model of Chlorella ohadii. It holds 3 reactions.
The model file names no subsystems; reactions are grouped by the subsystem or pathway that their identifiers have in BiGG, VMH, KEGG or MetaCyc, so a group may be only a fragment of its pathway.

reaction | equation | compartment | EC | gene rule | PMID
1-acyl-sn-glycerol-3-phosphate acyltransferase | [GP1005] LPA(18:1(9Z)/0:0), prokaryotic + palmitoyl-CoA → [GP1001] PA(18:1(9Z)/16:0), prokaryotic + CoA | chloroplast | - | - | -
1-acyl-sn-glycerol-3-phosphate acyltransferase | [GP1005] LPA(18:0/0:0), eukaryotic + oleoyl-CoA → [GP1001] PA(18:0/18:1(9Z)) + CoA | endoplasmicReticulum | - | - | -
1-acyl-sn-glycerol-3-phosphate acyltransferase | [GP1005] LPA(18:1(9Z)/0:0), eukaryotic + oleoyl-CoA → [GP1001] PA(18:1(9Z)/18:1(9Z)) + CoA | endoplasmicReticulum | - | - | -